One subsystem of Gut microbiome atlas model msp_0515, a genome-scale metabolic model of unclassified Clostridium (metagenomic species pangenome msp_0515): 23 reactions.
The model file names no subsystems; reactions are grouped by the subsystem or pathway that their identifiers have in BiGG, VMH, KEGG or MetaCyc, so a group may be only a fragment of its pathway.

- ATP + Oxaloacetate + H+ => ADP + CO2 + Phosphoenolpyruvate in the cytosol. ATP:oxaloacetate carboxy-lyase (transphosphorylating) (EC 4.1.1.49), no gene assigned.
- ADP + Phosphoenolpyruvate => ATP + Pyruvate in the cytosol. ATP:pyruvate O2-phosphotransferase (EC 2.7.1.40), no gene assigned.
- Pyruvate + TPP + H+ => CO2 + 2-Hydroxyethyl-ThPP in the cytosol. pyruvate:thiamin diphosphate acetaldehydetransferase (EC 1.2.4.1, 2.2.1.6, 4.1.1.1), no gene assigned.
- NADH + Pyruvate + H+ => NAD + L-Lactate in the cytosol. (S)-Lactate:NAD+ oxidoreductase (EC 1.1.1.27), no gene assigned.
- CoA + Pyruvate + 2 Oxidizedferredoxin => CO2 + Acetyl-CoA + 2 H+ + 2 Reducedferredoxin in the cytosol. pyruvate:ferredoxin 2-oxidoreductase (CoA-acetylating) (EC 1.2.7.1), no gene assigned.
- 2-Phospho-D-glycerate <=> H2O + Phosphoenolpyruvate in the cytosol. 2-Phospho-D-glycerate hydro-lyase (EC 4.2.1.11), no gene assigned.
- NAD + Ethanol <=> NADH + H+ + Acetaldehyde in the cytosol. Ethanol:NAD+ oxidoreductase (EC 1.1.1.1, 1.1.1.71), no gene assigned.
- H2O + NAD + Acetaldehyde => NADH + Acetate + 2 H+ in the cytosol. Acetaldehyde:NAD+ oxidoreductase (EC 1.2.1.3, 1.2.1.5), no gene assigned.
- Glucose-1-phosphate <=> D-glucose-6-phosphate in the cytosol. alpha-D-Glucose 1-phosphate 1,6-phosphomutase (EC 5.4.2.2, 5.4.2.5), no gene assigned.
- D-glucose-6-phosphate <=> beta-D-Glucose 6-phosphate in the cytosol. alpha-D-Glucose 6-phosphate ketol-isomerase (EC 5.1.3.15, 5.3.1.9), no gene assigned.
- beta-D-Glucose 6-phosphate <=> D-fructose-6-phosphate in the cytosol. beta-D-Glucose 6-phosphate ketol-isomerase (EC 5.3.1.9), no gene assigned.
- Glyceraldehyde3-phosphate <=> Glycerone-phosphate in the cytosol. D-Glyceraldehyde-3-phosphate ketol-isomerase (EC 5.3.1.1), no gene assigned.
- H2O + NADP + Glyceraldehyde3-phosphate => NADPH + 2 H+ + 3-Phosphoglycerate in the cytosol. D-glyceraldehyde 3-phosphate:NADP+ oxidoreductase (EC 1.2.1.9), no gene assigned.
- 2-Phospho-D-glycerate <=> 3-Phosphoglycerate in the cytosol. 2-Phospho-D-glycerate 2,3-phosphomutase (EC 5.4.2.1, 5.4.2.4), no gene assigned.
- NAD + Phosphate + Glyceraldehyde3-phosphate <=> NADH + 1,3-Bisphospho-D-glycerate in the cytosol. D-Glyceraldehyde-3-phosphate:NAD+ oxidoreductase(phosphorylating) (EC 1.2.1.12, 1.2.1.13, 1.2.1.59), no gene assigned.
- ADP + 1,3-Bisphospho-D-glycerate => ATP + H+ + 3-Phosphoglycerate in the cytosol. ATP:3-phospho-D-glycerate 1-phosphotransferase (EC 2.7.2.3), no gene assigned.
- D-Glucose <=> beta-D-Glucose in the cytosol. alpha-D-Glucose 1-epimerase (EC 5.1.3.3), no gene assigned.
- ATP + beta-D-Glucose => ADP + beta-D-Glucose 6-phosphate in the cytosol. ATP:D-glucose 6-phosphotransferase (EC 2.7.1.1, 2.7.1.2), no gene assigned.
- D-Glucose + H+ + Protein N-pros-phosphohistidine => D-glucose-6-phosphate + Protein histidine in the cytosol. Protein-N(pai)-phosphohistidine:sugar N(pai)-phosphotransferase (EC 2.7.1.69), no gene assigned.
- H+ + Salicin + Protein N-pros-phosphohistidine => Salicin-6P + Protein histidine in the cytosol. Protein-N(pai)-phosphohistidine:sugar N(pai)-phosphotransferase (EC 2.7.1.69), no gene assigned.
- H2O + Salicin-6P => beta-D-Glucose 6-phosphate + Saligenin in the cytosol. Salicin 6-phosphate glucohydrolase (EC 3.2.1.86), no gene assigned.
- H+ + Ursin + Protein N-pros-phosphohistidine => Arbutin-6P + Protein histidine in the cytosol. Protein-N(pai)-phosphohistidine:sugar N(pai)-phosphotransferase (EC 2.7.1.69), no gene assigned.
- H2O + Arbutin-6P => Quinol + beta-D-Glucose 6-phosphate in the cytosol. Arbutin 6-phosphate glucohydrolase (EC 3.2.1.86), no gene assigned.

Subsystem: Glycolysis / Gluconeogenesis